One subsystem of EMBL GEMs Flavobacterium soli DSM 19725, a genome-scale metabolic model of Flavobacterium soli DSM 19725: 84 reactions and 9 genes.
The model file names no subsystems; reactions are grouped by the subsystem or pathway that their identifiers have in BiGG, VMH, KEGG or MetaCyc, so a group may be only a fragment of its pathway.

reaction | equation | compartment | EC | gene rule | PMID
2-acyl-glycerophospho-ethanolamine acyltransferase (n-C14:1) | 2-Acyl-sn-glycero-3-phosphoethanolamine (n-C14:1) + ATP + Tetradecenoate (n-C14:1) → AMP + Phosphatidylethanolamine (ditetradec-7-enoyl, n-C14:1) + Diphosphate | cytosol | - | - | -
2-acyl-glycerophospho-glycerol acyltransferase (n-C12:0) | 2-Acyl-sn-glycero-3-phosphoglycerol (n-C12:0) + ATP + Dodecanoate (n-C12:0) → AMP + Phosphatidylglycerol (didodecanoyl, n-C12:0) + Diphosphate | cytosol | - | - | -
2-acyl-glycerophospho-glycerol acyltransferase (n-C14:1) | 2-Acyl-sn-glycero-3-phosphoglycerol (n-C14:1) + ATP + Tetradecenoate (n-C14:1) → AMP + Phosphatidylglycerol (ditetradec-7-enoyl, n-C14:1) + Diphosphate | cytosol | - | - | -
2-acyl-glycerophospho-glycerol acyltransferase (n-C16:0) | 2-Acyl-sn-glycero-3-phosphoglycerol (n-C16:0) + ATP + Hexadecanoate (n-C16:0) → AMP + Phosphatidylglycerol (dihexadecanoyl, n-C16:0) + Diphosphate | cytosol | - | - | -
2-acyl-glycerophospho-glycerol acyltransferase (n-C16:1) | 2-Acyl-sn-glycero-3-phosphoglycerol (n-C16:1) + ATP + Hexadecenoate (n-C16:1) → AMP + Phosphatidylglycerol (dihexadec-9-enoyl, n-C16:1) + Diphosphate | cytosol | - | - | -
2-acyl-glycerophospho-glycerol acyltransferase (n-C18:0) | 2-Acyl-sn-glycero-3-phosphoglycerol (n-C18:0) + ATP + Octadecanoate (n-C18:0) → AMP + Phosphatidylglycerol (dioctadecanoyl, n-C18:0) + Diphosphate | cytosol | - | - | -
2-acyl-glycerophospho-glycerol acyltransferase (n-C18:1) | 2-Acyl-sn-glycero-3-phosphoglycerol (n-C18:1) + ATP + Octadecenoate (n-C18:1) → AMP + Phosphatidylglycerol (dioctadec-11-enoyl, n-C18:1) + Diphosphate | cytosol | - | - | -
Glycerophosphodiester phosphodiesterase (Glycerophosphoethanolamine) | Sn-Glycero-3-phosphoethanolamine + H2O → Ethanolamine + Glycerol 3-phosphate + H+ | cytosol | 3.1.4.46 | WP_084625923.1 | -
Glycerol-3-phosphate acyltransferase (C12:0) | Dodecanoyl-ACP (n-C12:0ACP) + Glycerol 3-phosphate → 1-dodecanoyl-sn-glycerol 3-phosphate + Acyl carrier protein | cytosol | 2.3.1.15 | - | -
1-tetradecanoyl-sn-glycerol 3-phosphate O-acyltransferase (n-C12:0) | 1-dodecanoyl-sn-glycerol 3-phosphate + Dodecanoyl-ACP (n-C12:0ACP) → Acyl carrier protein + 1,2-didodecanoyl-sn-glycerol 3-phosphate | cytosol | 2.3.1.51 | WP_026703603.1 or WP_026706048.1 | -
CDP-diacylglycerol synthetase (n-C12:0) | CTP + H+ + 1,2-didodecanoyl-sn-glycerol 3-phosphate → CDP-1,2-didodecanoylglycerol + Diphosphate | cytosol | 2.7.7.41 | WP_026706388.1 | -
Phosphatidylglycerol synthase (n-C12:0) | CDP-1,2-didodecanoylglycerol + Glycerol 3-phosphate → CMP + H+ + Phosphatidylglycerophosphate (didodecanoyl, n-C12:0) | cytosol | 2.7.8.5 | - | -
Phosphatidylserine syntase (n-C12:0) | CDP-1,2-didodecanoylglycerol + L-Serine → CMP + H+ + Phosphatidylserine (didodecanoyl, n-C12:0) | cytosol | 2.7.8.8 | WP_035695017.1 | -
Phosphatidylserine decarboxylase (n-C12:0) | H+ + Phosphatidylserine (didodecanoyl, n-C12:0) → CO2 + Phosphatidylethanolamine (didodecanoyl, n-C12:0) | cytosol | 4.1.1.65 | WP_026705161.1 or WP_026706590.1 | -
Glycerol-3-phosphate acyltransferase (C14:0) | Glycerol 3-phosphate + Myristoyl-ACP (n-C14:0ACP) → 1-tetradecanoyl-sn-glycerol 3-phosphate + Acyl carrier protein | cytosol | 2.3.1.15 | - | -
1-tetradecanoyl-sn-glycerol 3-phosphate O-acyltransferase (n-C14:0) | 1-tetradecanoyl-sn-glycerol 3-phosphate + Myristoyl-ACP (n-C14:0ACP) → Acyl carrier protein + 1,2-ditetradecanoyl-sn-glycerol 3-phosphate | cytosol | 2.3.1.51 | WP_026703603.1 or WP_026706048.1 | -
CDP-diacylglycerol synthetase (n-C14:0) | CTP + H+ + 1,2-ditetradecanoyl-sn-glycerol 3-phosphate → CDP-1,2-ditetradecanoylglycerol + Diphosphate | cytosol | 2.7.7.41 | WP_026706388.1 | -
Phosphatidylglycerol synthase (n-C14:0) | CDP-1,2-ditetradecanoylglycerol + Glycerol 3-phosphate → CMP + H+ + Phosphatidylglycerophosphate (ditetradecanoyl, n-C14:0) | cytosol | - | - | -
Phosphatidylglycerol phosphate phosphatase (n-C14:0) | H2O + Phosphatidylglycerophosphate (ditetradecanoyl, n-C14:0) → Phosphatidylglycerol (ditetradecanoyl, n-C14:0) + Phosphate | cytosol | - | - | -
Phosphatidylserine syntase (n-C14:0) | CDP-1,2-ditetradecanoylglycerol + L-Serine → CMP + H+ + Phosphatidylserine (ditetradecanoyl, n-C14:0) | cytosol | - | WP_035695017.1 | -
Phosphatidylserine decarboxylase (n-C14:0) | H+ + Phosphatidylserine (ditetradecanoyl, n-C14:0) → CO2 + Phosphatidylethanolamine (ditetradecanoyl, n-C14:0) | cytosol | - | WP_026705161.1 or WP_026706590.1 | -
Glycerol-3-phosphate acyltransferase (C14:1) | Glycerol 3-phosphate + Cis-tetradec-7-enoyl-[acyl-carrier protein] (n-C14:1) → 1-tetradec-7-enoyl-sn-glycerol 3-phosphate + Acyl carrier protein | cytosol | 2.3.1.15 | - | -
1-tetradec-7-enoyl-sn-glycerol 3-phosphate O-acyltransferase (n-C14:1) | 1-tetradec-7-enoyl-sn-glycerol 3-phosphate + Cis-tetradec-7-enoyl-[acyl-carrier protein] (n-C14:1) → Acyl carrier protein + 1,2-ditetradec-7-enoyl-sn-glycerol 3-phosphate | cytosol | 2.3.1.51 | WP_026706048.1 | -
Glycerol-3-phosphate acyltransferase (C16:0) | Glycerol 3-phosphate + Palmitoyl-ACP (n-C16:0ACP) → 1-hexadecanoyl-sn-glycerol 3-phosphate + Acyl carrier protein | cytosol | 2.3.1.15 | - | -
1-hexadecanoyl-sn-glycerol 3-phosphate O-acyltransferase (n-C16:0) | 1-hexadecanoyl-sn-glycerol 3-phosphate + Palmitoyl-ACP (n-C16:0ACP) → Acyl carrier protein + 1,2-dihexadecanoyl-sn-glycerol 3-phosphate | cytosol | 2.3.1.51 | WP_026703603.1 or WP_026706048.1 | -
CDP-diacylglycerol synthetase (n-C16:0) | CTP + H+ + 1,2-dihexadecanoyl-sn-glycerol 3-phosphate → CDP-1,2-dihexadecanoylglycerol + Diphosphate | cytosol | 2.7.7.41 | WP_026706388.1 | -
Phosphatidylserine syntase (n-C16:0) | CDP-1,2-dihexadecanoylglycerol + L-Serine → CMP + H+ + Phosphatidylserine (dihexadecanoyl, n-C16:0) | cytosol | 2.7.8.8 | WP_035695017.1 | -
Phosphatidylserine decarboxylase (n-C16:0) | H+ + Phosphatidylserine (dihexadecanoyl, n-C16:0) → CO2 + Phosphatidylethanolamine (dihexadecanoyl, n-C16:0) | cytosol | 4.1.1.65 | WP_026705161.1 or WP_026706590.1 | -
Glycerol-3-phosphate acyltransferase (C16:1) | Glycerol 3-phosphate + Cis-hexadec-9-enoyl-[acyl-carrier protein] (n-C16:1) → 1-hexadec-9-enoyl-sn-glycerol 3-phosphate + Acyl carrier protein | cytosol | 2.3.1.15 | - | -
1-hexadec-7-enoyl-sn-glycerol 3-phosphate O-acyltransferase (n-C16:1) | 1-hexadec-9-enoyl-sn-glycerol 3-phosphate + Cis-hexadec-9-enoyl-[acyl-carrier protein] (n-C16:1) → Acyl carrier protein + 1,2-dihexadec-9-enoyl-sn-glycerol 3-phosphate | cytosol | 2.3.1.51 | WP_026703603.1 or WP_026706048.1 | -
CDP-diacylglycerol synthetase (n-C16:1) | CTP + H+ + 1,2-dihexadec-9-enoyl-sn-glycerol 3-phosphate → CDP-1,2-dihexadec-9-enoylglycerol + Diphosphate | cytosol | 2.7.7.41 | WP_026706388.1 | -
Phosphatidylserine syntase (n-C16:1) | CDP-1,2-dihexadec-9-enoylglycerol + L-Serine → CMP + H+ + Phosphatidylserine (dihexadec-9-enoyl, n-C16:1) | cytosol | 2.7.8.8 | WP_035695017.1 | -
Phosphatidylserine decarboxylase (n-C16:1) | H+ + Phosphatidylserine (dihexadec-9-enoyl, n-C16:1) → CO2 + Phosphatidylethanolamine (dihexadec-9enoyl, n-C16:1) | cytosol | 4.1.1.65 | WP_026705161.1 or WP_026706590.1 | -
Glycerol-3-phosphate acyltransferase (C18:0) | Glycerol 3-phosphate + Octadecanoyl-ACP (n-C18:0ACP) → 1-octadecanoyl-sn-glycerol 3-phosphate + Acyl carrier protein | cytosol | 2.3.1.15 | - | -
1-octadecanoyl-sn-glycerol 3-phosphate O-acyltransferase (n-C18:0) | 1-octadecanoyl-sn-glycerol 3-phosphate + Octadecanoyl-ACP (n-C18:0ACP) → Acyl carrier protein + 1,2-dioctadecanoyl-sn-glycerol 3-phosphate | cytosol | 2.3.1.51 | WP_026703603.1 or WP_026706048.1 | -
CDP-diacylglycerol synthetase (n-C18:0) | CTP + H+ + 1,2-dioctadecanoyl-sn-glycerol 3-phosphate → CDP-1,2-dioctadecanoylglycerol + Diphosphate | cytosol | 2.7.7.41 | WP_026706388.1 | -
Phosphatidylserine syntase (n-C18:0) | CDP-1,2-dioctadecanoylglycerol + L-Serine → CMP + H+ + Phosphatidylserine (dioctadecanoyl, n-C18:0) | cytosol | 2.7.8.8 | WP_035695017.1 | -
Phosphatidylserine decarboxylase (n-C18:0) | H+ + Phosphatidylserine (dioctadecanoyl, n-C18:0) → CO2 + Phosphatidylethanolamine (dioctadecanoyl, n-C18:0) | cytosol | 4.1.1.65 | WP_026705161.1 or WP_026706590.1 | -
Glycerol-3-phosphate acyltransferase (C18:1) | Glycerol 3-phosphate + Cis-octadec-11-enoyl-[acyl-carrier protein] (n-C18:1) → 1-octadec-11-enoyl-sn-glycerol 3-phosphate + Acyl carrier protein | cytosol | 2.3.1.15 | - | -
1-octadec-7-enoyl-sn-glycerol 3-phosphate O-acyltransferase (n-C18:1) | 1-octadec-11-enoyl-sn-glycerol 3-phosphate + Cis-octadec-11-enoyl-[acyl-carrier protein] (n-C18:1) → Acyl carrier protein + 1,2-dioctadec-11-enoyl-sn-glycerol 3-phosphate | cytosol | 2.3.1.51 | WP_026703603.1 or WP_026706048.1 | -
CDP-diacylglycerol synthetase (n-C18:1) | CTP + H+ + 1,2-dioctadec-11-enoyl-sn-glycerol 3-phosphate → CDP-1,2-dioctadec-11-enoylglycerol + Diphosphate | cytosol | 2.7.7.41 | WP_026706388.1 | -
Phosphatidylserine syntase (n-C18:1) | CDP-1,2-dioctadec-11-enoylglycerol + L-Serine → CMP + H+ + Phosphatidylserine (dioctadec-11-enoyl, n-C18:1) | cytosol | 2.7.8.8 | WP_035695017.1 | -
Phosphatidylserine decarboxylase (n-C18:1) | H+ + Phosphatidylserine (dioctadec-11-enoyl, n-C18:1) → CO2 + Phosphatidylethanolamine (dioctadec-11-enoyl, n-C18:1) | cytosol | 4.1.1.65 | WP_026705161.1 or WP_026706590.1 | -
Glycerol-3-phosphate dehydrogenase (NAD) | Glycerol 3-phosphate + Nicotinamide adenine dinucleotide ⇌ Dihydroxyacetone phosphate + H+ + Nicotinamide adenine dinucleotide - reduced | cytosol | 1.1.1.94 | WP_026703586.1 | -
Glycerophosphodiester phosphodiesterase (Glycerophosphoserine) | Glycerophosphoserine + H2O → Glycerol 3-phosphate + H+ + L-Serine | periplasm | 3.1.4.46 | - | -
Glycerophosphodiester phosphodiesterase (Glycerophosphoglycerol) | Glycerophosphoglycerol + H2O → Glycerol + Glycerol 3-phosphate + H+ | cytosol | 3.1.4.46 | WP_084625923.1 | -
Phosphatidylglycerol phosphate phosphatase (periplasm, n-C14:0) | H2O + Phosphatidylglycerophosphate (didodecanoyl, n-C12:0) → Phosphatidylglycerol (didodecanoyl, n-C12:0) + Phosphate | periplasm | 3.1.3.27 | - | -
Phospholipase A1 (phosphatidylglycerol, n-C12:0) (periplasm) | H2O + Phosphatidylglycerol (didodecanoyl, n-C12:0) → 2-Acyl-sn-glycero-3-phosphoglycerol (n-C12:0) + Dodecanoate (n-C12:0) + H+ | periplasm | - | WP_026704749.1 | -
Phospholipase A2 (phosphatidylglycerol, n-C12:0) (periplasm) | H2O + Phosphatidylglycerol (didodecanoyl, n-C12:0) → 1-Acyl-sn-glycero-3-phosphoglycerol (n-C12:0) + Dodecanoate (n-C12:0) + H+ | periplasm | - | WP_026704749.1 | -
Lysophospholipase L1 (2-acylglycerophosphoglycerol, n-C12:0) (periplasm) | 1-Acyl-sn-glycero-3-phosphoglycerol (n-C12:0) + H2O → Dodecanoate (n-C12:0) + Glycerophosphoglycerol + H+ | periplasm | - | - | -
Phospholipase A1 (phosphatidylethanolamine, n-C14:1) (periplasm) | H2O + Phosphatidylethanolamine (ditetradec-7-enoyl, n-C14:1) → 2-Acyl-sn-glycero-3-phosphoethanolamine (n-C14:1) + H+ + Tetradecenoate (n-C14:1) | periplasm | - | WP_026704749.1 | -
Phospholipase A1 (phosphatidylglycerol, n-C14:1) (periplasm) | H2O + Phosphatidylglycerol (ditetradec-7-enoyl, n-C14:1) → 2-Acyl-sn-glycero-3-phosphoglycerol (n-C14:1) + H+ + Tetradecenoate (n-C14:1) | periplasm | - | WP_026704749.1 | -
Phospholipase A1 (phosphatidylglycerol, n-C16:0) (periplasm) | H2O + Phosphatidylglycerol (dihexadecanoyl, n-C16:0) → 2-Acyl-sn-glycero-3-phosphoglycerol (n-C16:0) + H+ + Hexadecanoate (n-C16:0) | periplasm | - | WP_026704749.1 | -
Phospholipase A1 (phosphatidylglycerol, n-C16:1) (periplasm) | H2O + Phosphatidylglycerol (dihexadec-9-enoyl, n-C16:1) → 2-Acyl-sn-glycero-3-phosphoglycerol (n-C16:1) + H+ + Hexadecenoate (n-C16:1) | periplasm | - | WP_026704749.1 | -
Phospholipase A1 (phosphatidylglycerol, n-C18:0) (periplasm) | H2O + Phosphatidylglycerol (dioctadecanoyl, n-C18:0) → 2-Acyl-sn-glycero-3-phosphoglycerol (n-C18:0) + H+ + Octadecanoate (n-C18:0) | periplasm | - | WP_026704749.1 | -
Phospholipase A1 (phosphatidylglycerol, n-C18:1) (periplasm) | H2O + Phosphatidylglycerol (dioctadec-11-enoyl, n-C18:1) → 2-Acyl-sn-glycero-3-phosphoglycerol (n-C18:1) + H+ + Octadecenoate (n-C18:1) | periplasm | - | WP_026704749.1 | -
Phospholipase A2 (phosphatidate, n-C12:0) (periplasm) | H2O + 1,2-didodecanoyl-sn-glycerol 3-phosphate → 1-dodecanoyl-sn-glycerol 3-phosphate + Dodecanoate (n-C12:0) + H+ | periplasm | 3.1.1.4 | WP_026704749.1 | -
Lysophospholipase L1 (2-acylglycerophosphotidate, n-C12:0) (periplasm) | 1-dodecanoyl-sn-glycerol 3-phosphate + H2O → Dodecanoate (n-C12:0) + Glycerol 3-phosphate + H+ | periplasm | 3.1.1.5 | - | -
Phospholipase A2 (phosphatidate, n-C14:0) (periplasm) | H2O + 1,2-ditetradecanoyl-sn-glycerol 3-phosphate → 1-tetradecanoyl-sn-glycerol 3-phosphate + H+ + Tetradecanoate (n-C14:0) | periplasm | 3.1.1.4 | WP_026704749.1 | -
Lysophospholipase L1 (2-acylglycerophosphotidate, n-C14:0) (periplasm) | 1-tetradecanoyl-sn-glycerol 3-phosphate + H2O → Glycerol 3-phosphate + H+ + Tetradecanoate (n-C14:0) | periplasm | 3.1.1.5 | - | -
Phospholipase A2 (phosphatidate, n-C14:1) (periplasm) | H2O + 1,2-ditetradec-7-enoyl-sn-glycerol 3-phosphate → 1-tetradec-7-enoyl-sn-glycerol 3-phosphate + H+ + Tetradecenoate (n-C14:1) | periplasm | 3.1.1.4 | WP_026704749.1 | -
Lysophospholipase L1 (2-acylglycerophosphotidate, n-C14:1) (periplasm) | 1-tetradec-7-enoyl-sn-glycerol 3-phosphate + H2O → Glycerol 3-phosphate + H+ + Tetradecenoate (n-C14:1) | periplasm | 3.1.1.5 | - | -
Phospholipase A2 (phosphatidate, n-C16:0) (periplasm) | H2O + 1,2-dihexadecanoyl-sn-glycerol 3-phosphate → 1-hexadecanoyl-sn-glycerol 3-phosphate + H+ + Hexadecanoate (n-C16:0) | periplasm | 3.1.1.4 | WP_026704749.1 | -
Lysophospholipase L1 (2-acylglycerophosphotidate, n-C16:0) (periplasm) | 1-hexadecanoyl-sn-glycerol 3-phosphate + H2O → Glycerol 3-phosphate + H+ + Hexadecanoate (n-C16:0) | periplasm | 3.1.1.5 | - | -
Phospholipase A2 (phosphatidate, n-C16:1) (periplasm) | H2O + 1,2-dihexadec-9-enoyl-sn-glycerol 3-phosphate → 1-hexadec-9-enoyl-sn-glycerol 3-phosphate + H+ + Hexadecenoate (n-C16:1) | periplasm | - | WP_026704749.1 | -
Lysophospholipase L1 (2-acylglycerophosphotidate, n-C16:1) (periplasm) | 1-hexadec-9-enoyl-sn-glycerol 3-phosphate + H2O → Glycerol 3-phosphate + H+ + Hexadecenoate (n-C16:1) | periplasm | - | - | -
Phospholipase A2 (phosphatidate, n-C18:0) (periplasm) | H2O + 1,2-dioctadecanoyl-sn-glycerol 3-phosphate → 1-octadecanoyl-sn-glycerol 3-phosphate + H+ + Octadecanoate (n-C18:0) | periplasm | 3.1.1.4 | WP_026704749.1 | -
Lysophospholipase L1 (2-acylglycerophosphotidate, n-C18:0) (periplasm) | 1-octadecanoyl-sn-glycerol 3-phosphate + H2O → Glycerol 3-phosphate + H+ + Octadecanoate (n-C18:0) | periplasm | 3.1.1.5 | - | -
Phospholipase A2 (phosphatidate, n-C18:1) (periplasm) | H2O + 1,2-dioctadec-11-enoyl-sn-glycerol 3-phosphate → 1-octadec-11-enoyl-sn-glycerol 3-phosphate + H+ + Octadecenoate (n-C18:1) | periplasm | - | WP_026704749.1 | -
Lysophospholipase L1 (2-acylglycerophosphotidate, n-C18:1) (periplasm) | 1-octadec-11-enoyl-sn-glycerol 3-phosphate + H2O → Glycerol 3-phosphate + H+ + Octadecenoate (n-C18:1) | periplasm | - | - | -
Phospholipase A2 (phosphatidylethanolamine, n-C12:0) (periplasm) | H2O + Phosphatidylethanolamine (didodecanoyl, n-C12:0) → 1-Acyl-sn-glycero-3-phosphoethanolamine (n-C12:0) + Dodecanoate (n-C12:0) + H+ | periplasm | - | WP_026704749.1 | -
Lysophospholipase L1 (2-acylglycerophosphoethanolamine, n-C12:0) (periplasm) | 1-Acyl-sn-glycero-3-phosphoethanolamine (n-C12:0) + H2O → Dodecanoate (n-C12:0) + Sn-Glycero-3-phosphoethanolamine + H+ | periplasm | - | - | -
Phospholipase A2 (phosphatidylethanolamine, n-C14:0) (periplasm) | H2O + Phosphatidylethanolamine (ditetradecanoyl, n-C14:0) → 1-Acyl-sn-glycero-3-phosphoethanolamine (n-C14:0) + H+ + Tetradecanoate (n-C14:0) | periplasm | - | WP_026704749.1 | -
Lysophospholipase L1 (2-acylglycerophosphoethanolamine, n-C14:0) (periplasm) | 1-Acyl-sn-glycero-3-phosphoethanolamine (n-C14:0) + H2O → Sn-Glycero-3-phosphoethanolamine + H+ + Tetradecanoate (n-C14:0) | periplasm | - | - | -
Phospholipase A2 (phosphatidylethanolamine, n-C16:0) (periplasm) | H2O + Phosphatidylethanolamine (dihexadecanoyl, n-C16:0) → 1-Acyl-sn-glycero-3-phosphoethanolamine (n-C16:0) + H+ + Hexadecanoate (n-C16:0) | periplasm | - | WP_026704749.1 | -
Lysophospholipase L1 (2-acylglycerophosphoethanolamine, n-C16:0) (periplasm) | 1-Acyl-sn-glycero-3-phosphoethanolamine (n-C16:0) + H2O → Sn-Glycero-3-phosphoethanolamine + H+ + Hexadecanoate (n-C16:0) | periplasm | - | - | -
Phospholipase A2 (phosphatidylethanolamine, n-C16:1) (periplasm) | H2O + Phosphatidylethanolamine (dihexadec-9enoyl, n-C16:1) → 1-Acyl-sn-glycero-3-phosphoethanolamine (n-C16:1) + H+ + Hexadecenoate (n-C16:1) | periplasm | - | WP_026704749.1 | -
Lysophospholipase L1 (2-acylglycerophosphoethanolamine, n-C16:1) (periplasm) | 1-Acyl-sn-glycero-3-phosphoethanolamine (n-C16:1) + H2O → Sn-Glycero-3-phosphoethanolamine + H+ + Hexadecenoate (n-C16:1) | periplasm | - | - | -
Phospholipase A2 (phosphatidylethanolamine, n-C18:0) (periplasm) | H2O + Phosphatidylethanolamine (dioctadecanoyl, n-C18:0) → 1-Acyl-sn-glycero-3-phosphoethanolamine (n-C18:0) + H+ + Octadecanoate (n-C18:0) | periplasm | - | WP_026704749.1 | -
Lysophospholipase L1 (2-acylglycerophosphoethanolamine, n-C18:0) (periplasm) | 1-Acyl-sn-glycero-3-phosphoethanolamine (n-C18:0) + H2O → Sn-Glycero-3-phosphoethanolamine + H+ + Octadecanoate (n-C18:0) | periplasm | - | - | -
Phospholipase A2 (phosphatidylethanolamine, n-C18:1) (periplasm) | H2O + Phosphatidylethanolamine (dioctadec-11-enoyl, n-C18:1) → 1-Acyl-sn-glycero-3-phosphoethanolamine (n-C18:1) + H+ + Octadecenoate (n-C18:1) | periplasm | - | WP_026704749.1 | -
Lysophospholipase L1 (2-acylglycerophosphoethanolamine, n-C18:1) (periplasm) | 1-Acyl-sn-glycero-3-phosphoethanolamine (n-C18:1) + H2O → Sn-Glycero-3-phosphoethanolamine + H+ + Octadecenoate (n-C18:1) | periplasm | - | - | -
Phospholipase A2 (phosphatidylglycerol, n-C14:0) (periplasm) | H2O + Phosphatidylglycerol (ditetradecanoyl, n-C14:0) → 1-Acyl-sn-glycero-3-phosphoglycerol (n-C14:0) + H+ + Tetradecanoate (n-C14:0) | periplasm | - | WP_026704749.1 | -
Lysophospholipase L1 (2-acylglycerophosphoglycerol, n-C14:0) (periplasm) | 1-Acyl-sn-glycero-3-phosphoglycerol (n-C14:0) + H2O → Glycerophosphoglycerol + H+ + Tetradecanoate (n-C14:0) | periplasm | - | - | -

Genes: WP_026703603.1, WP_026706048.1, WP_026706388.1, WP_026703586.1, WP_084625923.1, WP_026704749.1, WP_026705161.1, WP_026706590.1, WP_035695017.1

Subsystem: Glycerophospholipid metabolism